Organism: Arthrobacter subterraneus. Proteins placed by automatic annotation (unreviewed entries).

Sub-pathway: heme O from protoheme
Step 1 of 1: heme o synthase (EC 2.5.1.141). Genes: ctaB (SAMN04488693_102134, A0A1G8EIK3)
  heme b + (2E,6E)-farnesyl diphosphate + H2O = Fe(II)-heme o + diphosphate [RHEA:28070]

Pathway: heme O biosynthesis (porphyrin-containing compound metabolism) in Arthrobacter subterraneus.
